Organism: Arabidopsis lyrata subsp. petraea. Proteins placed by automatic annotation (unreviewed entries).

Other members. Genes: A7KWG1, A7KWG2, A7KWG3, A7KWG5, A7KWG6, A7KWG8, A7KWH0, A7KWH1, A7KWH2, A7KWH6, A7KWH8, A7KWI0, A7KWI1, A7KWI4, A7KWI5, A7KWI6, A7KWI7, ARC1 (A0A060CYE6)

Pathway: protein ubiquitination (protein modification) in Arabidopsis lyrata subsp. petraea.
